IMP biosynthesis via salvage pathway in Iocasia frigidifontis

Class: Purine metabolism. Proteins placed by automatic annotation (unreviewed entries).

Sub-pathway: IMP from hypoxanthine
Step 1 of 1: hypoxanthine phosphoribosyltransferase (EC 2.4.2.8). Genes: hpt (GM661_16065, A0A8A7KND6)
  GMP + diphosphate = guanine + 5-phospho-alpha-D-ribose 1-diphosphate [RHEA:25424]
  IMP + diphosphate = hypoxanthine + 5-phospho-alpha-D-ribose 1-diphosphate [RHEA:17973]
